Galactose metabolism in Bradyrhizobium betae

Class: Carbohydrate metabolism. Proteins placed by automatic annotation (unreviewed entries).

Member: UDP-glucose 4-epimerase (EC 5.1.3.2). Genes: B5V03_39550 (A0A4Q1UG22), B5V03_16950 (A0A4Q1V4J5), B5V03_00900 (A0A4Q1VNY1), B5V03_00895 (A0A4Q1VV55)
  UDP-alpha-D-glucose = UDP-alpha-D-galactose [RHEA:22168]
